Organism: Flavipsychrobacter stenotrophus. Proteins placed by automatic annotation (unreviewed entries).

Sub-pathway: glutaryl-CoA from L-lysine
Step 6 of 6: dihydrolipoyllysine-residue succinyltransferase (EC 2.3.1.61). Genes: CJD36_004090 (A0A2S7T1V3)
  N(6)-[(R)-dihydrolipoyl]-L-lysyl-[protein] + succinyl-CoA = N(6)-[(R)-S(8)-succinyldihydrolipoyl]-L-lysyl-[protein] + CoA [RHEA:15213]

Pathway: L-lysine degradation via saccharopine pathway (amino-acid degradation) in Flavipsychrobacter stenotrophus.
